EMBL GEMs Microbacterium esteraromaticum B Mb 05 01: Oxidative Phosphorylation
Organism: Microbacterium esteraromaticum B Mb 05 01
15 reactions and 21 genes.
The model file names no subsystems; reactions are grouped by the subsystem or pathway that their identifiers have in BiGG, VMH, KEGG or MetaCyc, so a group may be only a fragment of its pathway.

- L-Lactate + Ubiquinone-8 → Pyruvate + Ubiquinol-8 in the cytosol. L-Lactate dehydrogenase (ubiquinone) (EC 1.1.2.3), encoded by WP_087129520.1 or WP_087132164.1.
- L-Lactate + Menaquinone 8 → Menaquinol 8 + Pyruvate in the cytosol. L-Lactate dehydrogenase (menaquinone) (EC 1.1.2.3), encoded by WP_087129520.1 or WP_087132164.1.
- H+ + Menaquinone 8 + NADH → Menaquinol 8 + NAD+ in the cytosol. NADH dehydrogenase (menaquinone-8 & 0 protons), encoded by WP_087130594.1.
- H+ + NADH + Ubiquinone-8 → NAD+ + Ubiquinol-8 in the cytosol. NADH dehydrogenase (ubiquinone-8 ), encoded by WP_087130594.1.
- 2-Demethylmenaquinone 8 + H+ + NADH → 2-Demethylmenaquinol 8 + NAD+ in the cytosol. NADH dehydrogenase (demethylmenaquinone-8 & 0 protons), encoded by WP_087130594.1.
- H+ + NADPH + Ubiquinone-8 → NADP+ + Ubiquinol-8 in the cytosol. NADPH Quinone Reductase (Ubiquinone-8), encoded by WP_087131437.1 or WP_087131490.1.
- NAD+ + NADPH → NADH + NADP+ in the cytosol. NAD transhydrogenase (EC 1.6.1.3), encoded by WP_087132265.1 and WP_087132266.1.
- 2 H+ [cytosol] + Nitrate [cytosol] + Ubiquinol-8 [cytosol] → H2O [cytosol] + Nitrite [cytosol] + Ubiquinone-8 [cytosol] + 2 H+ [extracellular space]. Nitrate reductase (Ubiquinol-8), no gene assigned.
- H+ + NADPH + Ubiquinone → NADP+ + Ubiquinol in the cytosol. QRr, encoded by WP_087131742.1.
- NADH [cytosol] + NADP+ [cytosol] + 2 H+ [extracellular space] → 2 H+ [cytosol] + NAD+ [cytosol] + NADPH [cytosol]. NAD(P) transhydrogenase (EC 1.6.1.1), encoded by WP_087132265.1 and WP_087132266.1.
- NADH [cytosol] + NADP+ [cytosol] + 2 H+ [periplasm] → 2 H+ [cytosol] + NAD+ [cytosol] + NADPH [cytosol]. NAD(P) transhydrogenase (periplasm) (EC 1.6.1.1), encoded by WP_087132265.1 and WP_087132266.1.
- H+ + NADPH + Oxidized thioredoxin → NADP+ + Reduced thioredoxin in the cytosol. Thioredoxin reductase (NADPH) (EC 1.8.1.9), encoded by WP_087129696.1 or WP_087129772.1 or WP_087131543.1 or WP_087132406.1 or WP_087133108.1 or WP_087133126.1.
- 2 H+ [cytosol] + 2 Ferricytochrome c [cytosol] + Ubiquinol [cytosol] → 2 H+ [extracellular space] + 2 Ferrocytochrome c C42H53FeN8O6S2 [cytosol] + Ubiquinone [cytosol]. CYO1a, encoded by WP_087129828.1 and WP_087129829.1 and WP_087129830.1.
- 0.5 O2 + 2 Ferrocytochrome c C42H53FeN8O6S2 → H2O + 2 Ferricytochrome c in the cytosol. CYO1b, encoded by WP_087129827.1 and WP_087129832.1 and WP_087129889.1 and WP_087130310.1.
- 2 H+ [cytosol] + Ubiquinol-8 [cytosol] + 2 Ferricytochrome c [cytosol] → Ubiquinone-8 [cytosol] + 2 H+ [periplasm] + 2 Ferrocytochrome c C42H53FeN8O6S2 [cytosol]. CYO1 KT, no gene assigned.